# Solute transport > primary active transport > ABC superfamily > ABC1 family > subfamily ABCD transporter

Organism: Pisum sativum
Source: MapMan bin assignment (PLAZA 5.0)

Genes assigned to this bin (3):
- Psat1g131040
- Psat3g193720
- Psat5g089680

Identifier: 24.1.3.1.3
Parent bin: Solute transport > primary active transport > ABC superfamily > ABC1 family
